L-proline biosynthesis in Caldimonas caldifontis

Class: Amino-acid biosynthesis. Proteins placed by automatic annotation (unreviewed entries).

Sub-pathway: L-glutamate 5-semialdehyde from L-glutamate
Step 1 of 2: glutamate 5-kinase (EC 2.7.2.11). Genes: proB (C1704_12725, A0A2S5SST0)
  L-glutamate + ATP = L-glutamyl 5-phosphate + ADP [RHEA:14877]
Step 2 of 2: glutamate-5-semialdehyde dehydrogenase (EC 1.2.1.41). Genes: proA (C1704_10275, A0A2S5SUG3)
  L-glutamate 5-semialdehyde + phosphate + NADP(+) = L-glutamyl 5-phosphate + NADPH + H(+) [RHEA:19541]

Sub-pathway: L-proline from L-glutamate 5-semialdehyde
Step 1 of 1: pyrroline-5-carboxylate reductase (EC 1.5.1.2). Genes: proC (C1704_07160, A0A2S5SVH7)
  L-proline + NADP(+) = (S)-1-pyrroline-5-carboxylate + NADPH + 2 H(+) [RHEA:14109]
  L-proline + NAD(+) = (S)-1-pyrroline-5-carboxylate + NADH + 2 H(+) [RHEA:14105]

Not placed at a step:
Other members. Genes: rocD (C1704_09050, A0A2S5SUP0)
